# Pavir.9KG292600 targets (part 6 of 11)

Organism: Panicum virgatum
Source: PlantRegMap

Genes with the motif in their promoter, continued:
Pavir.9NG641700, Pavir.1KG446700, Pavir.3KG073800, Pavir.9NG598500, Pavir.1NG266900, Pavir.7NG274000, Pavir.J209900, Pavir.4NG312800, Pavir.5NG258900, Pavir.7KG123500, Pavir.5KG474100, Pavir.4KG409100, Pavir.2NG448900, Pavir.9KG537000, Pavir.J278000, Pavir.9NG454100, Pavir.9KG439000, Pavir.2NG124100, Pavir.1NG220800, Pavir.1KG316700, Pavir.4NG329400, Pavir.2KG281800, Pavir.3NG224600, Pavir.5NG309200, Pavir.2KG374000,
Pavir.8KG212800, Pavir.J413700, Pavir.7NG404100, Pavir.9NG618700, Pavir.5NG259300, Pavir.8NG343300, Pavir.3KG326000, Pavir.3KG011100, Pavir.8KG264100, Pavir.9NG060800, Pavir.3KG060900, Pavir.3KG538200, Pavir.1KG055600, Pavir.1KG412700, Pavir.9KG578600, Pavir.7KG274500, Pavir.2NG493900, Pavir.3KG529600, Pavir.9KG208300, Pavir.2NG047500, Pavir.8KG156600, Pavir.1NG235600, Pavir.5NG093300, Pavir.5KG734600, Pavir.2NG336900,
Pavir.7KG236800, Pavir.9NG656600, Pavir.5KG544600, Pavir.1NG451900, Pavir.5NG111000, Pavir.2KG466500, Pavir.2KG182300, Pavir.5KG184000, Pavir.6NG292100, Pavir.1NG102300, Pavir.5NG592100, Pavir.5KG085300, Pavir.3KG097100, Pavir.7KG113900, Pavir.2KG101300, Pavir.J761000, Pavir.8KG082500, Pavir.4KG279700, Pavir.4KG046300, Pavir.1KG538800, Pavir.9NG285200, Pavir.2NG493200, Pavir.7NG343200, Pavir.4NG199700, Pavir.6KG070900,
Pavir.9NG392400, Pavir.2KG185900, Pavir.2NG360700, Pavir.5NG005100, Pavir.J055500, Pavir.1KG419600, Pavir.4KG012400, Pavir.1NG197600, Pavir.9KG621800, Pavir.5KG190700, Pavir.J207600, Pavir.1KG547000, Pavir.7NG262000, Pavir.8KG063100, Pavir.1KG114700, Pavir.8NG207100, Pavir.4KG052400, Pavir.7KG127400, Pavir.8NG143400, Pavir.1KG049800, Pavir.2NG138800, Pavir.1NG029800, Pavir.3NG007200, Pavir.9NG035000, Pavir.9NG574200,
Pavir.6KG123800, Pavir.J334200, Pavir.4KG178100, Pavir.6NG052200, Pavir.1KG283500, Pavir.2KG140700, Pavir.2KG105500, Pavir.J357000, Pavir.8KG024900, Pavir.9NG233300, Pavir.9NG584900, Pavir.3NG146100, Pavir.6NG111800, Pavir.9NG186500, Pavir.J651200, Pavir.2NG116000, Pavir.7KG172200, Pavir.9KG038400, Pavir.7NG110700, Pavir.9KG281400, Pavir.3KG414700, Pavir.J099800, Pavir.1KG398100, Pavir.1NG157700, Pavir.5KG666700,
Pavir.2NG054300, Pavir.2NG099000, Pavir.J353100, Pavir.1NG326300, Pavir.5NG112100, Pavir.1NG512200, Pavir.8KG245600, Pavir.8KG367800, Pavir.2KG491300, Pavir.9KG411600, Pavir.1NG517400, Pavir.7NG414400, Pavir.1NG468000, Pavir.8NG315300, Pavir.J737800, Pavir.6NG219100, Pavir.9NG474400, Pavir.2KG260200, Pavir.1NG482300, Pavir.8NG116900, Pavir.5KG134800, Pavir.8KG387600, Pavir.4KG405300, Pavir.9KG300700, Pavir.2KG447900,
Pavir.7NG110900, Pavir.2KG046200, Pavir.2NG324400, Pavir.8NG339100, Pavir.5NG571600, Pavir.3KG229400, Pavir.1KG193300, Pavir.5NG524400, Pavir.1KG205900, Pavir.5NG376100, Pavir.6KG399900, Pavir.6NG308200, Pavir.2NG040700, Pavir.5KG231000, Pavir.7KG356900, Pavir.9NG513200, Pavir.3KG307600, Pavir.1NG344000, Pavir.3NG195500, Pavir.1KG194600, Pavir.5KG404500, Pavir.2KG406800, Pavir.7NG017200, Pavir.6KG095800, Pavir.2KG304800,
Pavir.J463600, Pavir.7NG444000, Pavir.2KG077200, Pavir.2KG525800, Pavir.9NG741600, Pavir.J499600, Pavir.7NG088000, Pavir.9NG524800, Pavir.7NG072300, Pavir.6KG218900, Pavir.1KG324000, Pavir.9KG026000, Pavir.J762000, Pavir.J102500, Pavir.7NG053100, Pavir.1NG242700, Pavir.1NG463600, Pavir.6KG162100, Pavir.8NG196000, Pavir.9KG529100, Pavir.7NG195400, Pavir.2KG125200, Pavir.9NG764000, Pavir.J396700, Pavir.2KG576100,
Pavir.1KG262800, Pavir.5KG459500, Pavir.2KG418600, Pavir.2NG206200, Pavir.1KG065000, Pavir.1KG319600, Pavir.7NG250900, Pavir.2NG349600, Pavir.1KG191300, Pavir.4KG019000, Pavir.9KG498900, Pavir.9NG350600, Pavir.5KG270500, Pavir.8KG359200, Pavir.2KG279900, Pavir.3KG424900, Pavir.5NG341600, Pavir.9NG584800, Pavir.9KG307700, Pavir.1KG016400, Pavir.J424900, Pavir.2NG092900, Pavir.7NG369200, Pavir.7KG299100, Pavir.9KG565800,
Pavir.J191300, Pavir.9NG701200, Pavir.9KG635900, Pavir.6KG159300, Pavir.5KG460100, Pavir.1KG513600, Pavir.3KG278700, Pavir.7NG299200, Pavir.2KG434600, Pavir.5NG063800, Pavir.2KG108100, Pavir.9NG014000, Pavir.2KG469500, Pavir.9NG619800, Pavir.6KG230900, Pavir.1KG100000, Pavir.6NG025600, Pavir.8KG185200, Pavir.9NG565200, Pavir.2KG123400, Pavir.9KG240200, Pavir.9KG227000, Pavir.J672700, Pavir.5KG064200, Pavir.1KG188600,
Pavir.6KG286500, Pavir.5NG116600, Pavir.7KG373900, Pavir.6NG306300, Pavir.7KG178800, Pavir.5KG361900, Pavir.4KG208300, Pavir.5KG639300, Pavir.9NG845000, Pavir.9KG601600, Pavir.5NG039100, Pavir.1NG520300, Pavir.2KG064000, Pavir.2NG220500, Pavir.3KG496200, Pavir.7KG218600, Pavir.7NG222700, Pavir.5NG597200, Pavir.1NG269100, Pavir.9KG652700, Pavir.5NG300800, Pavir.9KG451000, Pavir.J406600, Pavir.7NG336300, Pavir.1KG299500,
Pavir.3KG123000, Pavir.6KG175900, Pavir.2NG576000, Pavir.2KG442000, Pavir.8KG366200, Pavir.3KG116600, Pavir.5NG602900, Pavir.6NG014000, Pavir.5KG371600, Pavir.5NG528400, Pavir.9NG577100, Pavir.6NG300900, Pavir.1KG412800, Pavir.1NG030900, Pavir.4KG090200, Pavir.7KG185200, Pavir.6NG273100, Pavir.5NG048800, Pavir.9NG761500, Pavir.J600500, Pavir.1NG164800, Pavir.1NG272800, Pavir.1NG107700, Pavir.5KG524800, Pavir.5KG013600,
Pavir.2KG524400, Pavir.3KG544000, Pavir.2NG235400, Pavir.2KG423800, Pavir.6KG248300, Pavir.7KG072800, Pavir.3NG059100, Pavir.8KG281700, Pavir.5NG578800, Pavir.9KG426900, Pavir.1KG047800, Pavir.3KG248100, Pavir.7NG219100, Pavir.3KG313900, Pavir.3KG071200, Pavir.9NG456500, Pavir.4KG199400, Pavir.3KG096200, Pavir.2NG004300, Pavir.2KG401200, Pavir.6NG099900, Pavir.1NG143300, Pavir.9KG553600, Pavir.7NG419200, Pavir.4KG363400,
Pavir.1KG075400, Pavir.4KG192600, Pavir.4KG321400, Pavir.5KG041100, Pavir.3NG169200, Pavir.2NG170000, Pavir.9KG148900, Pavir.J073700, Pavir.2NG122400, Pavir.6KG341800, Pavir.4NG322800, Pavir.3NG023200, Pavir.J041200, Pavir.6KG082300, Pavir.3NG017100, Pavir.7NG174800, Pavir.6KG108400, Pavir.8KG310400, Pavir.4KG358100, Pavir.9NG736300, Pavir.6KG406900, Pavir.9NG452800, Pavir.3KG310500, Pavir.9NG611500, Pavir.3KG407000,
Pavir.6KG296600, Pavir.5KG380400, Pavir.5KG722400, Pavir.J364500, Pavir.9KG345000, Pavir.2NG488000, Pavir.5NG245800, Pavir.2KG445200, Pavir.5KG538000, Pavir.9KG565500, Pavir.2NG337500, Pavir.9NG565100, Pavir.3KG109000, Pavir.2KG311500, Pavir.2NG498900, Pavir.1NG261500, Pavir.3NG122200, Pavir.J732600, Pavir.1KG168300, Pavir.9NG575700, Pavir.4NG317800, Pavir.9KG124600, Pavir.7NG344200, Pavir.4KG093200, Pavir.9KG595800,
Pavir.J064800, Pavir.2KG007200, Pavir.8KG189800, Pavir.7NG404500, Pavir.9KG235400, Pavir.5NG079700, Pavir.2KG473000, Pavir.5KG684200, Pavir.1NG286400, Pavir.5KG015900, Pavir.1NG150900, Pavir.1KG392700, Pavir.7KG200900, Pavir.2NG074600, Pavir.8KG311500, Pavir.4NG129100, Pavir.5NG210800, Pavir.8NG279500, Pavir.1NG541400, Pavir.5NG547500, Pavir.9KG206200, Pavir.1KG044400, Pavir.4KG101200, Pavir.7KG198600, Pavir.8NG066700,
Pavir.9NG637300, Pavir.9KG624500, Pavir.7KG077100, Pavir.5NG574100, Pavir.5KG322600, Pavir.6NG280700, Pavir.6NG109700, Pavir.6KG061300, Pavir.4NG012200, Pavir.2KG097100, Pavir.9KG193000, Pavir.6KG242200, Pavir.J146400, Pavir.2NG268000, Pavir.7NG420700, Pavir.3NG160100, Pavir.2KG416300, Pavir.J676700, Pavir.4NG014100, Pavir.2NG581700, Pavir.J611200, Pavir.2KG135100, Pavir.4KG260100, Pavir.J371000, Pavir.3NG123800,
Pavir.1KG072000, Pavir.9NG808000, Pavir.3NG044300, Pavir.1KG071900, Pavir.5KG502000, Pavir.1KG246000, Pavir.5KG301400, Pavir.6NG342000, Pavir.6KG089000, Pavir.3NG312400, Pavir.9KG465200, Pavir.9KG576200, Pavir.7KG119300, Pavir.8NG085300, Pavir.7NG359200, Pavir.7NG086400, Pavir.5KG446200, Pavir.9NG162600, Pavir.1KG366900, Pavir.7NG272500, Pavir.J215100, Pavir.7NG324500, Pavir.7KG309800, Pavir.6NG335900, Pavir.9NG736900,
Pavir.2NG449000, Pavir.2KG489000, Pavir.2KG329200, Pavir.J714900, Pavir.4KG175400, Pavir.1NG186000, Pavir.J147300, Pavir.1KG024200, Pavir.8KG230000, Pavir.6KG253700, Pavir.8KG028200, Pavir.3KG189000, Pavir.2KG263300, Pavir.9NG349800, Pavir.9NG797900, Pavir.1KG539300, Pavir.8KG351600, Pavir.2NG200800, Pavir.4KG317600, Pavir.4NG079300, Pavir.8NG063500, Pavir.J724200, Pavir.1KG001700, Pavir.2NG583300, Pavir.7KG163400,
Pavir.9NG384600, Pavir.8KG057600, Pavir.1KG496700, Pavir.5NG286100, Pavir.7KG149700, Pavir.J615600, Pavir.9KG030300, Pavir.7KG132600, Pavir.2NG274300, Pavir.5NG387100, Pavir.1NG491500, Pavir.5KG470700, Pavir.3KG411300, Pavir.2KG112100, Pavir.7NG130100, Pavir.5KG353200, Pavir.2KG098700, Pavir.9NG524900, Pavir.7NG285400, Pavir.1KG308500, Pavir.7KG384700, Pavir.5KG600300, Pavir.7KG146100, Pavir.5KG244600, Pavir.1NG130300,
Pavir.3KG114100, Pavir.9KG470800, Pavir.9KG631500, Pavir.6NG204400, Pavir.1KG126700, Pavir.5KG241900, Pavir.1KG016900, Pavir.1NG006800, Pavir.8NG271400, Pavir.7NG370600, Pavir.8KG306000, Pavir.5KG244000, Pavir.7KG178900, Pavir.3KG068200, Pavir.6NG033600, Pavir.3KG203100, Pavir.9KG016300, Pavir.2NG059800, Pavir.6NG094000, Pavir.9NG319600, Pavir.9NG264000, Pavir.7KG367500, Pavir.8NG023300, Pavir.5KG141700, Pavir.J164200,
Pavir.9KG621600, Pavir.2NG327300, Pavir.9KG236000, Pavir.5KG247700, Pavir.3NG310500, Pavir.4NG040300, Pavir.2KG357000, Pavir.3KG317900, Pavir.J337200, Pavir.5NG359300, Pavir.9NG775900, Pavir.4KG129800, Pavir.7NG317900, Pavir.7KG230400, Pavir.2NG502000, Pavir.3NG171700, Pavir.2KG286400, Pavir.7KG253900, Pavir.J620100, Pavir.7KG405900, Pavir.5KG030800, Pavir.9NG053600, Pavir.2NG304500, Pavir.1KG322900, Pavir.5NG453900,
Pavir.9NG075800, Pavir.8NG245400, Pavir.2NG278400, Pavir.9NG397000, Pavir.9NG237300, Pavir.7KG356700, Pavir.5KG013500, Pavir.9NG332800, Pavir.9NG204100, Pavir.J593800, Pavir.3KG296300, Pavir.4NG152500, Pavir.3KG198100, Pavir.3KG063400, Pavir.9KG267900, Pavir.J660800, Pavir.J329400, Pavir.3NG242300, Pavir.1KG105100, Pavir.9NG080300, Pavir.2NG333700, Pavir.5KG613500, Pavir.7KG085300, Pavir.3KG048600, Pavir.2KG527200,
Pavir.2NG112700, Pavir.2KG161500, Pavir.4KG347700, Pavir.4KG010400, Pavir.4NG296800, Pavir.7KG101300, Pavir.5KG554000, Pavir.4KG319000, Pavir.6NG137200, Pavir.5NG188700, Pavir.7KG225400, Pavir.6NG052800, Pavir.2KG377400, Pavir.6KG227900, Pavir.5KG473600, Pavir.J114800, Pavir.5NG312400, Pavir.2KG113300, Pavir.5KG306100, Pavir.2NG626300, Pavir.6KG364400, Pavir.9KG094200, Pavir.1KG318100, Pavir.J423000, Pavir.1NG030400,
Pavir.3KG343200, Pavir.2KG433200, Pavir.9KG013200, Pavir.7NG038000, Pavir.9KG122900, Pavir.3NG198000, Pavir.J347600, Pavir.4KG001100, Pavir.J351800, Pavir.6NG062200, Pavir.1KG047200, Pavir.J491100, Pavir.6KG001200, Pavir.1KG217700, Pavir.9NG281300, Pavir.6KG326500, Pavir.3KG031900, Pavir.8KG191600, Pavir.9NG410800, Pavir.5NG080400, Pavir.5NG628100, Pavir.1KG274900, Pavir.1NG530200, Pavir.3KG157500, Pavir.6KG262200,
Pavir.3KG453700, Pavir.3NG121200, Pavir.2KG096600, Pavir.J294500, Pavir.9KG510700, Pavir.3KG491700, Pavir.5NG591900, Pavir.9NG199900, Pavir.5KG362900, Pavir.8KG315500, Pavir.2NG514200, Pavir.5NG259400, Pavir.6NG187300, Pavir.4KG404700, Pavir.8KG245500, Pavir.J162600, Pavir.6KG407900, Pavir.6KG089100, Pavir.9NG760300, Pavir.9NG798800, Pavir.7KG297100, Pavir.5KG129700, Pavir.J358800, Pavir.2NG055200, Pavir.2NG480400,
Pavir.J529500, Pavir.9NG490600, Pavir.5NG246400, Pavir.3NG060000, Pavir.4KG253500, Pavir.9NG505100, Pavir.6KG017100, Pavir.4KG136100, Pavir.5NG013000, Pavir.6NG066600, Pavir.3KG461000, Pavir.1KG548200, Pavir.5NG050100, Pavir.3NG051700, Pavir.2NG368500, Pavir.6NG233800, Pavir.6NG365500, Pavir.3KG543800, Pavir.9KG031000, Pavir.4KG301100, Pavir.9NG133200, Pavir.9KG603200, Pavir.1KG539100, Pavir.8KG070200, Pavir.5NG490300,
Pavir.8NG276000, Pavir.J680300, Pavir.9KG144000, Pavir.5KG643700, Pavir.6KG134100, Pavir.J406400, Pavir.7KG065300, Pavir.2NG393800, Pavir.1NG289200, Pavir.5KG144800, Pavir.8KG024300, Pavir.2NG201500, Pavir.6NG209900, Pavir.4NG312500, Pavir.5KG144300, Pavir.1KG116500, Pavir.7KG327600, Pavir.J312700, Pavir.7NG435500, Pavir.5KG444800, Pavir.8KG355500, Pavir.5NG186400, Pavir.7KG171700, Pavir.9NG689900, Pavir.3KG067700,
Pavir.2NG637800, Pavir.9NG075700, Pavir.5NG140400, Pavir.9KG171300, Pavir.7KG049900, Pavir.8NG157600, Pavir.4KG183800, Pavir.4KG330300, Pavir.9KG365300, Pavir.5KG090500, Pavir.1KG387200, Pavir.3KG290700, Pavir.9KG007700, Pavir.9NG853500, Pavir.5NG404500, Pavir.1NG013000, Pavir.J400500, Pavir.J122800, Pavir.2KG180800, Pavir.3KG182600, Pavir.5NG345800, Pavir.9NG646500, Pavir.6KG246400, Pavir.7KG151800, Pavir.9KG572900,
Pavir.1KG545100, Pavir.2KG059600, Pavir.9NG016400, Pavir.9KG421600, Pavir.4KG179300, Pavir.9KG099500, Pavir.3KG543900, Pavir.3KG454200, Pavir.7KG062600, Pavir.7NG218500, Pavir.8NG118800, Pavir.8NG032900, Pavir.2KG296600, Pavir.1KG366100, Pavir.7NG206900, Pavir.9NG622900, Pavir.3NG296000, Pavir.2KG037200, Pavir.9NG737300, Pavir.5KG390800, Pavir.J089000, Pavir.9KG576800, Pavir.5NG429800, Pavir.5KG222100, Pavir.5NG027200,
Pavir.8NG272200, Pavir.1NG052400, Pavir.9KG630900, Pavir.2NG424900, Pavir.5KG708500, Pavir.9NG320900, Pavir.1NG397100, Pavir.9NG037800, Pavir.7NG058000, Pavir.2NG086000, Pavir.5KG684600, Pavir.1NG365500, Pavir.9NG653200, Pavir.3NG328800, Pavir.6KG249600, Pavir.2KG339600, Pavir.1NG222900, Pavir.9NG745100, Pavir.8KG243200, Pavir.7NG127300, Pavir.6KG372900, Pavir.6KG136800, Pavir.4NG288600, Pavir.2NG258800, Pavir.5KG780900,
Pavir.J298200, Pavir.5KG675300, Pavir.4NG030400, Pavir.3KG528300, Pavir.6NG329900, Pavir.9KG507300, Pavir.9NG424700, Pavir.5KG301000, Pavir.1KG287200, Pavir.5NG211200, Pavir.7KG203500, Pavir.J205000, Pavir.6KG307400, Pavir.3NG022700, Pavir.6KG134200, Pavir.8NG058600, Pavir.6NG061800, Pavir.1KG084600, Pavir.6NG048600, Pavir.2NG562000, Pavir.8KG078500, Pavir.5KG484700, Pavir.4NG323800, Pavir.7NG126300, Pavir.4KG119000,
Pavir.8NG182300, Pavir.6KG049500, Pavir.4NG338300, Pavir.7NG084700, Pavir.3NG283100, Pavir.7KG082300, Pavir.3KG311500, Pavir.1NG489400, Pavir.9NG045000, Pavir.5KG583700, Pavir.8NG036900, Pavir.5NG409000, Pavir.6NG026300, Pavir.2KG282300, Pavir.8NG072300, Pavir.9NG825300, Pavir.5KG542300, Pavir.3NG043000, Pavir.6KG098700, Pavir.7KG283500, Pavir.4KG277200, Pavir.1NG370000, Pavir.9NG657300, Pavir.4NG147700, Pavir.2NG342700,
Pavir.2KG005600, Pavir.7NG178000, Pavir.5NG595400, Pavir.2NG008500, Pavir.1KG366200, Pavir.5KG046300, Pavir.8KG028700, Pavir.6NG046800, Pavir.8KG274500, Pavir.5NG297200, Pavir.6KG408900, Pavir.5KG754700, Pavir.5KG509500, Pavir.2NG213900, Pavir.J206600, Pavir.4NG242100, Pavir.7NG028400, Pavir.J157700, Pavir.5NG213900, Pavir.J092500, Pavir.9NG296300, Pavir.3KG235400, Pavir.1KG410800, Pavir.7NG362600, Pavir.5NG379000,
Pavir.9NG532400, Pavir.1NG045400, Pavir.3KG008800, Pavir.J003300, Pavir.9KG135300, Pavir.5KG033400, Pavir.2KG311600, Pavir.2NG550200, Pavir.1NG541500, Pavir.6KG146600, Pavir.J427700, Pavir.9NG165800, Pavir.1NG033600, Pavir.3NG240700, Pavir.4KG225500, Pavir.4KG205000, Pavir.7KG360200, Pavir.6NG001500, Pavir.5KG585300, Pavir.7NG193200, Pavir.1KG428400, Pavir.J685400, Pavir.3NG048100, Pavir.2NG523000, Pavir.7NG240000,
Pavir.9NG288100, Pavir.3NG304100, Pavir.1NG076800, Pavir.3NG119900, Pavir.2NG606700, Pavir.5KG107700, Pavir.5KG499900, Pavir.3NG052000, Pavir.6NG265700, Pavir.7KG103400, Pavir.3KG135200, Pavir.J084900, Pavir.4NG294800, Pavir.3KG199400, Pavir.4KG217100, Pavir.3KG436800, Pavir.9KG406800, Pavir.2KG210700, Pavir.6KG147500, Pavir.2NG652100, Pavir.4NG203300, Pavir.6NG053500, Pavir.1NG141700, Pavir.6KG101000, Pavir.1NG443500,
Pavir.J235700, Pavir.J553300, Pavir.2NG547900, Pavir.1KG450100, Pavir.8NG285600, Pavir.3KG574400, Pavir.4KG146900, Pavir.3NG043200, Pavir.9KG138900, Pavir.2NG521200, Pavir.9KG509800, Pavir.9KG118400, Pavir.9KG079700, Pavir.3KG530900, Pavir.1NG271800, Pavir.6KG143100, Pavir.5NG483300, Pavir.2NG093200, Pavir.7NG379600, Pavir.4KG097500, Pavir.5KG141400, Pavir.5KG062900, Pavir.2NG048500, Pavir.5KG638100, Pavir.5KG007200,
Pavir.1KG492000, Pavir.5NG600800, Pavir.9KG104800, Pavir.2NG185200, Pavir.2NG431900, Pavir.7KG162800, Pavir.8KG129600, Pavir.1NG522800, Pavir.8KG236300, Pavir.9KG193500, Pavir.3KG105600, Pavir.6NG341700, Pavir.4NG090000, Pavir.3NG134500, Pavir.9KG646800, Pavir.4KG218000, Pavir.8KG080900, Pavir.8NG129100, Pavir.1KG516200, Pavir.2NG553800, Pavir.7KG176600, Pavir.2NG039100, Pavir.5KG595800, Pavir.4KG130200, Pavir.5KG736300,
Pavir.5NG464600, Pavir.7NG081300, Pavir.2NG504800, Pavir.J497400, Pavir.8KG340900, Pavir.3NG297200, Pavir.4KG381300, Pavir.3KG471800, Pavir.2NG066400, Pavir.9KG040900, Pavir.1KG241000, Pavir.6KG292600, Pavir.2NG647200, Pavir.J063600, Pavir.2NG096300, Pavir.9KG401400, Pavir.5KG472700, Pavir.9KG540800, Pavir.J007800, Pavir.5KG440400, Pavir.6NG262200, Pavir.9NG261500, Pavir.4NG233800, Pavir.J068200, Pavir.5NG030300,
Pavir.5NG430400, Pavir.2KG544000, Pavir.9NG025700, Pavir.6NG318900, Pavir.J296800, Pavir.5KG056400, Pavir.J112500, Pavir.4NG271900, Pavir.J158500, Pavir.1NG156700, Pavir.8KG078800, Pavir.6NG308100, Pavir.3KG473400, Pavir.4KG327600, Pavir.9NG069800, Pavir.6KG002600, Pavir.6KG302600, Pavir.3KG340500, Pavir.5KG745800, Pavir.7KG260800, Pavir.9NG344400, Pavir.1KG404400, Pavir.8NG342100, Pavir.1KG250300, Pavir.4KG093400,
Pavir.3KG229700, Pavir.2NG333800, Pavir.5NG293400, Pavir.7NG064000, Pavir.6KG273300, Pavir.2NG575500, Pavir.5KG010800, Pavir.5NG439100, Pavir.4KG198400, Pavir.9KG307200, Pavir.7NG078800, Pavir.9NG575300, Pavir.3NG273200, Pavir.9NG411000, Pavir.2NG349900, Pavir.J176100, Pavir.6KG229300, Pavir.5KG571300, Pavir.5NG586800, Pavir.2KG541300, Pavir.5NG469200, Pavir.4KG136600, Pavir.1KG255700, Pavir.4KG248300, Pavir.9KG565600,
Pavir.7KG363800, Pavir.1NG348900, Pavir.1KG281500, Pavir.4NG020900, Pavir.6KG103800, Pavir.6KG257400, Pavir.6NG322200, Pavir.7NG113900, Pavir.2NG417200, Pavir.2NG188600, Pavir.8NG304700, Pavir.J240300, Pavir.1NG323400, Pavir.8KG269900, Pavir.3NG231200, Pavir.4NG002500, Pavir.5KG015800, Pavir.3KG090100, Pavir.6KG337300, Pavir.8KG259100, Pavir.3KG289300, Pavir.4KG396800, Pavir.2NG611200, Pavir.2NG215500, Pavir.1KG320100,
Pavir.J428500, Pavir.4NG112700, Pavir.4KG071300, Pavir.4KG194700, Pavir.9KG182400, Pavir.6NG052000, Pavir.4NG267300, Pavir.5KG190000, Pavir.8NG067800, Pavir.7NG425200, Pavir.6KG310900, Pavir.5NG095500, Pavir.3KG125700, Pavir.9KG655400, Pavir.7KG361400, Pavir.1NG117000, Pavir.7KG247500, Pavir.7KG366700, Pavir.3NG298500, Pavir.9NG095300, Pavir.1KG008800, Pavir.2KG518700, Pavir.3KG050200, Pavir.4KG196300, Pavir.6KG244000,
Pavir.5NG469300, Pavir.1KG136600, Pavir.6KG379700, Pavir.3KG183100, Pavir.5NG424900, Pavir.2NG551900, Pavir.8NG282000, Pavir.1NG334500, Pavir.3KG083600, Pavir.2NG102800, Pavir.3KG041100, Pavir.2NG434600, Pavir.1NG284000, Pavir.J553000, Pavir.7KG190900, Pavir.J581900, Pavir.4NG229900, Pavir.9NG682500, Pavir.3KG362000, Pavir.3KG289800, Pavir.3NG108700, Pavir.5NG252700, Pavir.2NG496400, Pavir.1NG140800, Pavir.5NG186000,
Pavir.J452000, Pavir.1KG292900, Pavir.5KG017900, Pavir.5NG043700, Pavir.J699200, Pavir.1KG529000, Pavir.5NG520700, Pavir.8KG028400, Pavir.5KG680300, Pavir.1NG472800, Pavir.9NG305200, Pavir.4KG365400, Pavir.3KG073900, Pavir.6KG018600, Pavir.5KG654300, Pavir.8KG012600, Pavir.2KG191600, Pavir.7NG390400, Pavir.7KG176400, Pavir.2NG608900, Pavir.J754300, Pavir.9KG420100, Pavir.7NG244700, Pavir.5NG590400, Pavir.5KG622600,
Pavir.2NG625600, Pavir.9KG216800, Pavir.1NG129100, Pavir.5KG099100, Pavir.6NG250300, Pavir.7KG093700, Pavir.5KG649200, Pavir.9KG431900, Pavir.3KG217100, Pavir.5KG517700, Pavir.6KG270800, Pavir.2NG073100, Pavir.7KG038300, Pavir.5KG172800, Pavir.1KG245500, Pavir.2NG443200, Pavir.1NG351600, Pavir.9NG075600, Pavir.2NG108900, Pavir.2KG011100, Pavir.J048200, Pavir.2KG250100, Pavir.9NG116400, Pavir.4NG241800, Pavir.3KG305700,
Pavir.4KG257900, Pavir.7KG373100, Pavir.2NG029800, Pavir.9NG075900, Pavir.9NG825400, Pavir.4NG079100, Pavir.7NG042200, Pavir.5NG240300, Pavir.4KG329400, Pavir.8KG310500, Pavir.3KG373500, Pavir.9NG573400, Pavir.7KG026400, Pavir.5NG344000, Pavir.9NG540100, Pavir.6NG064200, Pavir.2NG501700, Pavir.2NG197900, Pavir.2KG386500, Pavir.8NG354600, Pavir.6KG088000, Pavir.4NG255500, Pavir.6KG205800, Pavir.3KG514800, Pavir.9NG369300,
Pavir.2KG046500, Pavir.5KG585800, Pavir.9KG230400, Pavir.4NG028900, Pavir.9KG447900, Pavir.9NG471300, Pavir.4NG072700, Pavir.6NG367400, Pavir.1NG238600, Pavir.2KG136900, Pavir.8NG265600, Pavir.8NG283900, Pavir.5KG437700, Pavir.1NG252000, Pavir.4KG315300, Pavir.5KG433000, Pavir.5NG281600, Pavir.8NG259600, Pavir.9NG835000, Pavir.1KG156000, Pavir.8KG154100, Pavir.8KG270300, Pavir.9NG287400, Pavir.J220100, Pavir.2NG599200,
Pavir.2NG317000, Pavir.2KG279000, Pavir.6KG196100, Pavir.9NG694900, Pavir.7KG260000, Pavir.3KG033300, Pavir.5KG289100, Pavir.5NG174500, Pavir.5KG394600, Pavir.2KG003400, Pavir.4KG336200, Pavir.2NG070500, Pavir.9NG092100, Pavir.5NG575600, Pavir.2KG099200, Pavir.9NG749300, Pavir.9NG325800, Pavir.5KG298700, Pavir.4KG339600, Pavir.9NG002800, Pavir.5NG288600, Pavir.5KG565600, Pavir.1NG280000, Pavir.9NG375600, Pavir.3KG050100,
Pavir.1KG493800, Pavir.1NG019900, Pavir.8NG331200, Pavir.J496700, Pavir.8NG326900, Pavir.9KG401200, Pavir.2KG460000, Pavir.7NG415200, Pavir.2KG196000, Pavir.2KG092700, Pavir.3KG547600, Pavir.1NG471400, Pavir.9NG621900, Pavir.1NG026400, Pavir.7NG378400, Pavir.2NG540400, Pavir.2NG041700, Pavir.7KG121600, Pavir.9KG008800, Pavir.2NG637300, Pavir.2KG408500, Pavir.7KG178600, Pavir.9NG277200, Pavir.J326200, Pavir.5NG551000,
Pavir.5KG412300, Pavir.6KG375200, Pavir.8KG034000, Pavir.3NG047200, Pavir.9KG566900, Pavir.9KG587900, Pavir.7KG203600, Pavir.5NG223500, Pavir.3KG301800, Pavir.6NG107900, Pavir.2KG126400, Pavir.5NG298600, Pavir.9NG733700, Pavir.J207700, Pavir.3KG190400, Pavir.8KG263200, Pavir.9NG751100, Pavir.1KG178400, Pavir.9NG751400, Pavir.3KG522100, Pavir.2KG451800, Pavir.2KG501700, Pavir.6NG036200, Pavir.1NG531000, Pavir.9KG048700,
Pavir.4KG336000, Pavir.9KG445400, Pavir.8NG336000, Pavir.6NG035100, Pavir.1KG513200, Pavir.J102100, Pavir.J306000, Pavir.7KG354000, Pavir.9KG303100, Pavir.5NG327200, Pavir.9NG666900, Pavir.2KG024200, Pavir.4NG163400, Pavir.8KG365500, Pavir.J025000, Pavir.3KG460000, Pavir.1KG180300, Pavir.8KG191300, Pavir.2NG413400, Pavir.J605000, Pavir.5NG552800, Pavir.8NG087500, Pavir.7KG188000, Pavir.8KG373400, Pavir.9KG219200,
Pavir.5NG307100, Pavir.3NG213700, Pavir.4KG098500, Pavir.4KG203500, Pavir.2NG469500, Pavir.9KG042700, Pavir.1NG077600, Pavir.5KG362200, Pavir.3KG302400, Pavir.1KG429300, Pavir.J325800, Pavir.9NG033300, Pavir.9NG254800, Pavir.9NG788400, Pavir.2KG138100, Pavir.1KG013500, Pavir.2NG553500, Pavir.3NG247200, Pavir.4KG108000, Pavir.5NG123000, Pavir.J719900, Pavir.7KG166100, Pavir.1NG166400, Pavir.3KG010000, Pavir.9KG103500,
Pavir.9KG337300, Pavir.5KG430700, Pavir.4NG059000, Pavir.1KG359300, Pavir.5NG239300, Pavir.7NG134900, Pavir.3KG356100, Pavir.2KG102300, Pavir.6NG283600, Pavir.7KG148700, Pavir.2NG510700, Pavir.7NG073600, Pavir.3KG277700, Pavir.4KG267700, Pavir.5NG348000, Pavir.8NG160400, Pavir.5KG049900, Pavir.3KG370900, Pavir.9KG317300, Pavir.7NG022500, Pavir.6NG219800, Pavir.7KG151000, Pavir.5KG500100, Pavir.5KG331000, Pavir.8KG300400,
Pavir.4NG148700, Pavir.9NG847300, Pavir.9NG753000, Pavir.J425300, Pavir.7NG029600, Pavir.9NG072700, Pavir.1KG414900, Pavir.5NG201000, Pavir.9KG268100, Pavir.9NG128400, Pavir.2KG593900, Pavir.2NG597700, Pavir.9NG742200, Pavir.6KG331700, Pavir.7NG398800, Pavir.9NG519900, Pavir.7KG242300, Pavir.9KG551800, Pavir.4KG125300, Pavir.8NG237800, Pavir.4KG143200, Pavir.7KG347400, Pavir.9NG641300, Pavir.J616600, Pavir.1KG328600,
Pavir.3KG281100, Pavir.5NG503000, Pavir.5NG132000, Pavir.J075500, Pavir.5KG699200, Pavir.5NG151400, Pavir.2KG021400, Pavir.2NG555500, Pavir.5KG655400, Pavir.7KG169600, Pavir.1NG345600, Pavir.7NG246900, Pavir.9NG200100, Pavir.7KG065000, Pavir.9NG828800, Pavir.4NG055100, Pavir.2KG421500, Pavir.1NG109500, Pavir.2KG013100, Pavir.9NG362900, Pavir.4NG236800, Pavir.5KG163100, Pavir.9KG402600, Pavir.7NG267200, Pavir.8KG293300,
Pavir.3NG051000, Pavir.3NG191900, Pavir.2KG508500, Pavir.8NG073300, Pavir.4NG121900, Pavir.4KG083400, Pavir.7KG214100, Pavir.5NG375000, Pavir.9KG019200, Pavir.2KG472400, Pavir.5KG526500, Pavir.6KG157700, Pavir.5KG535500, Pavir.9KG116400, Pavir.8NG115600, Pavir.1KG056500, Pavir.8KG350600, Pavir.9NG186000, Pavir.5KG023600, Pavir.2NG470500, Pavir.7NG117300, Pavir.8KG053600, Pavir.9NG780100, Pavir.2NG578600, Pavir.6NG023900,
Pavir.9KG640900, Pavir.5KG368500, Pavir.7KG300400, Pavir.5KG378800, Pavir.1KG140100, Pavir.1NG459400, Pavir.7NG239500, Pavir.1KG012600, Pavir.8KG220200, Pavir.7KG137800, Pavir.5NG049100, Pavir.2KG108000, Pavir.5NG361900, Pavir.5KG093800, Pavir.3KG244800, Pavir.9NG494400, Pavir.7KG307200, Pavir.2KG356600, Pavir.6NG133600, Pavir.9KG466400, Pavir.1KG058000, Pavir.4NG031600, Pavir.9NG779700, Pavir.9NG070300, Pavir.4KG286300,
Pavir.1NG192100, Pavir.9NG108000, Pavir.3NG295900, Pavir.6NG231300, Pavir.5KG335600, Pavir.5KG515000, Pavir.9NG127000, Pavir.5NG198800, Pavir.2NG158500, Pavir.9KG550800, Pavir.5KG605400, Pavir.9NG613700, Pavir.9KG381400, Pavir.6NG340600, Pavir.J412900, Pavir.7KG131100, Pavir.7KG023200, Pavir.J186500, Pavir.4KG273300, Pavir.9NG790500, Pavir.7NG398900, Pavir.5NG431000, Pavir.6NG289200, Pavir.9KG509000, Pavir.1KG248600
